Organism: Pseudosporangium ferrugineum. Proteins placed by automatic annotation (unreviewed entries).

Other members. Genes: prcA (CLV70_101759, A0A2T0SJJ9), prcB (CLV70_101760, A0A2T0SJK5), pup (CLV70_101761, A0A2T0SJM2), pafA (CLV70_101756, A0A2T0SJN8)

Pathway: proteasomal Pup-dependent pathway (protein degradation) in Pseudosporangium ferrugineum.
